Organism: Pseudorhodobacter antarcticus. Proteins placed by automatic annotation (unreviewed entries).

Member: enoyl-[acyl-carrier-protein] reductase (NADH) (EC 1.3.1.9). Genes: SAMN05216227_100724 (A0A1H8DJ27), SAMN05216227_102545 (A0A1H8JIG4)
  a 2,3-saturated acyl-[ACP] + NAD(+) = a (2E)-enoyl-[ACP] + NADH + H(+) [RHEA:10240]
Member: beta-ketoacyl-[acyl-carrier-protein] synthase III (EC 2.3.1.180). Genes: fabH (SAMN05216227_100366, A0A1H8BL99)
  malonyl-[ACP] + acetyl-CoA + H(+) = 3-oxobutanoyl-[ACP] + CO2 + CoA [RHEA:12080]
Member: 3-hydroxyacyl-[acyl-carrier-protein] dehydratase (EC 4.2.1.59). Genes: SAMN05216227_102547 (A0A1H8JJI7)
  a (3R)-hydroxyacyl-[ACP] = a (2E)-enoyl-[ACP] + H2O [RHEA:13097]
Member: 3-oxoacyl-[acyl-carrier-protein] reductase (EC 1.1.1.100). Genes: SAMN05216227_1006112 (A0A1H8D7X6)
  a (3R)-hydroxyacyl-[ACP] + NADP(+) = a 3-oxoacyl-[ACP] + NADPH + H(+) [RHEA:17397]
Member: beta-ketoacyl-[acyl-carrier-protein] synthase I (EC 2.3.1.41); beta-ketoacyl-[acyl-carrier-protein] synthase II (EC 2.3.1.179). Genes: SAMN05216227_1006114 (A0A1H8DA50)
  a fatty acyl-[ACP] + malonyl-[ACP] + H(+) = a 3-oxoacyl-[ACP] + holo-[ACP] + CO2 [RHEA:22836]
  (9Z)-hexadecenoyl-[ACP] + malonyl-[ACP] + H(+) = 3-oxo-(11Z)-octadecenoyl-[ACP] + holo-[ACP] + CO2 [RHEA:55040]
Other members. Genes: SAMN05216227_100651 (A0A1H8D2P4), acpP (SAMN05216227_1006113, A0A1H8D7R9)

Pathway: fatty acid biosynthesis (lipid metabolism) in Pseudorhodobacter antarcticus.
